Organism: Rosistilla oblonga CA51, genome GCF_007751715.1 (Planctomycetota); 19 of 23 orthologous groups of one pathway present.

- AroGA, 3-deoxy-D-arabino-heptulosonate 7-phosphate (DAHP) synthase (COG2876; EC 2.5.1.54): CA51_RS10035 (WP_145120177.1, 347 aa)
- AroG1, 3-deoxy-D-arabino-heptulosonate 7-phosphate (DAHP) synthase (COG0722; EC 2.5.1.54): CA51_RS03095 (WP_145117691.1, 349 aa)
- AroB, 3-dehydroquinate synthetase (COG0337; EC 4.2.3.4): CA51_RS09600 (WP_231746094.1, 383 aa), CA51_RS22195 (WP_145123336.1, 368 aa)
- AroD, 3-dehydroquinate dehydratase (COG0710; EC 4.2.1.10): CA51_RS05590 (WP_145118573.1, 513 aa)
- AroE, Shikimate 5-dehydrogenase (COG0169; EC 1.1.1.25): CA51_RS05590 (WP_145118573.1, 513 aa), CA51_RS08165 (WP_145119480.1, 275 aa)
- AroK, Shikimate kinase (COG0703; EC 2.7.1.71): CA51_RS21455 (WP_231745821.1, 182 aa)
- AroA, 5-enolpyruvylshikimate-3-phosphate synthase (COG0128; EC 2.5.1.19): CA51_RS03230 (WP_145117751.1, 437 aa)
- AroC, Chorismate synthase (COG0082; EC 4.2.3.5): CA51_RS04990 (WP_145118357.1, 374 aa)
- PheA, Chorismate mutase (COG1605; EC 5.4.99.5): CA51_RS12165 (WP_145120908.1, 356 aa)
- AroH, Chorismate mutase AroH (COG4401; EC 5.4.99.5): CA51_RS23700 (WP_145123608.1, 142 aa)
- PheA2, Prephenate dehydratase (COG0077; EC 4.2.1.51): CA51_RS12165 (WP_145120908.1, 356 aa)
- TyrA, Prephenate dehydrogenase (COG0287; EC 1.3.1.12): CA51_RS21815 (WP_145123272.1, 298 aa)
- TrpE, Anthranilate/para-aminobenzoate synthases component I (COG0147): CA51_RS08045 (WP_145119437.1, 485 aa), CA51_RS22555 (WP_145123401.1, 501 aa)
- PabA, Anthranilate/para-aminobenzoate synthase component II (glutamine amidotransferase) (COG0512): CA51_RS08510 (WP_145119614.1, 193 aa), CA51_RS15605 (WP_145122147.1, 204 aa)
- TrpD, Anthranilate phosphoribosyltransferase glycosyltransferase domain (COG0547; EC 2.4.2.18): CA51_RS01410 (WP_145117353.1, 341 aa)
- TrpF, Phosphoribosylanthranilate isomerase (COG0135; EC 5.3.1.24): CA51_RS13520 (WP_197451163.1, 217 aa)
- TrpC, Indole-3-glycerol phosphate synthase (COG0134; EC 4.1.1.48): CA51_RS12365 (WP_145120983.1, 261 aa)
- TrpA, Tryptophan synthase alpha chain (COG0159; EC 4.2.1.20): CA51_RS03630 (WP_145117884.1, 269 aa)
- TrpB, Tryptophan synthase beta chain (COG0133; EC 4.2.1.20): CA51_RS03635 (WP_145117886.1, 408 aa)
Not found in this genome: AroG2 (COG3200), AroQ (COG0757), AroK2 (COG1685), TrpB2 (COG1350)

Pathway or system: Aromatic amino acid biosynthesis.
